Organism: Zostera marina
Source: PlantRegMap
Method: promoter scan with the factor's binding motif, no further support

Genes with the motif in their promoter (478):
Zosma24g00930, Zosma202g00310, Zosma120g00220, Zosma38g00860, Zosma56g01290, Zosma35g00660, Zosma23g00590, Zosma5670g00010, Zosma306g00140, Zosma361g00020, Zosma41g00035, Zosma204g00010, Zosma82g00350, Zosma106g00190, Zosma193g00320, Zosma273g00070, Zosma20g00590, Zosma8g00070, Zosma760g00010, Zosma345g00160, Zosma1597g00010, Zosma144g00340, Zosma283g00160, Zosma37g00390, Zosma59g00340,
Zosma182g00400, Zosma38g00040, Zosma229g00040, Zosma5g00160, Zosma262g00070, Zosma8g00080, Zosma67g00600, Zosma59g00460, Zosma15g00840, Zosma4g00020, Zosma1g03730, Zosma401g00090, Zosma21g01150, Zosma24g01460, Zosma294g00060, Zosma154g00190, Zosma192g00370, Zosma192g00500, Zosma68g00620, Zosma85g01100, Zosma103g00310, Zosma24g00240, Zosma81g00170, Zosma248g00320, Zosma107g00610,
Zosma114g00050, Zosma77g00210, Zosma168g00060, Zosma70g00230, Zosma153g00040, Zosma19g01410, Zosma18g00970, Zosma21g00110, Zosma16g00730, Zosma108g00020, Zosma322g00030, Zosma5g00960, Zosma338g00090, Zosma2g03190, Zosma41g01030, Zosma16g01560, Zosma107g00620, Zosma266g00020, Zosma241g00390, Zosma139g00160, Zosma147g00100, Zosma80g00380, Zosma69g00700, Zosma3g00980, Zosma85g00260,
Zosma64g00930, Zosma18g00980, Zosma43g00320, Zosma42g00160, Zosma163g00030, Zosma547g00030, Zosma47g00730, Zosma336g00060, Zosma78g00840, Zosma268g00090, Zosma23g00680, Zosma189g00060, Zosma279g00010, Zosma199g00060, Zosma160g00320, Zosma189g00630, Zosma27g00110, Zosma419g00010, Zosma339g00100, Zosma6g01270, Zosma199g00150, Zosma111g00280, Zosma290g00160, Zosma201g00090, Zosma56g00090,
Zosma26g00410, Zosma133g00050, Zosma21g01020, Zosma5g02290, Zosma48g00390, Zosma36g00400, Zosma34g01040, Zosma3g01340, Zosma818g00020, Zosma31g00280, Zosma9g01040, Zosma54g00350, Zosma196g00350, Zosma59g00350, Zosma20g00190, Zosma6g01830, Zosma42g00310, Zosma196g00150, Zosma78g00790, Zosma63g00270, Zosma3g00670, Zosma180g00010, Zosma45g00710, Zosma168g00140, Zosma13g00990,
Zosma2g02550, Zosma21g01030, Zosma45g00420, Zosma249g00080, Zosma199g00100, Zosma86g00650, Zosma248g00390, Zosma112g00020, Zosma161g00320, Zosma155g00020, Zosma45g00070, Zosma134g00160, Zosma486g00180, Zosma38g00160, Zosma107g00700, Zosma98g00160, Zosma8g01360, Zosma114g00950, Zosma32g00340, Zosma101g00670, Zosma225g00290, Zosma33g01250, Zosma49g01160, Zosma317g00050, Zosma3g01100,
Zosma6g01250, Zosma658g00020, Zosma43g00480, Zosma6g01840, Zosma209g00440, Zosma1303g00010, Zosma144g00320, Zosma128g00350, Zosma64g00530, Zosma23g01410, Zosma25g01180, Zosma9g00870, Zosma179g00040, Zosma223g00450, Zosma99g00820, Zosma452g00060, Zosma213g00200, Zosma76g00820, Zosma158g00320, Zosma211g00170, Zosma45g00110, Zosma49g01150, Zosma253g00030, Zosma123g00120, Zosma70g00220,
Zosma278g00210, Zosma362g00010, Zosma16g00950, Zosma68g00930, Zosma155g00300, Zosma12g00140, Zosma18g00400, Zosma213g00080, Zosma26g00780, Zosma25g01410, Zosma48g00010, Zosma177g00340, Zosma17g00370, Zosma87g00330, Zosma531g00040, Zosma320g00140, Zosma9g01190, Zosma93g00960, Zosma50g01000, Zosma123g00710, Zosma72g00480, Zosma8g00820, Zosma31g00990, Zosma166g00770, Zosma66g00010,
Zosma204g00080, Zosma101g00060, Zosma85g01250, Zosma56g01330, Zosma147g00190, Zosma302g00060, Zosma41g00200, Zosma196g00400, Zosma86g00310, Zosma65g00310, Zosma219g00120, Zosma65g00160, Zosma782g00040, Zosma152g00150, Zosma67g00620, Zosma81g00250, Zosma166g00760, Zosma356g00180, Zosma621g00010, Zosma117g00560, Zosma16g01280, Zosma287g00170, Zosma193g00230, Zosma77g00350, Zosma101g00050,
Zosma226g00240, Zosma458g00060, Zosma203g00100, Zosma44g01000, Zosma96g00640, Zosma373g00240, Zosma246g00250, Zosma388g00140, Zosma117g00490, Zosma320g00050, Zosma450g00110, Zosma261g00200, Zosma225g00190, Zosma161g00140, Zosma41g00040, Zosma22g01010, Zosma8g01730, Zosma74g01100, Zosma309g00090, Zosma135g00390, Zosma132g00250, Zosma148g00050, Zosma261g00210, Zosma144g00190, Zosma85g01180,
Zosma93g00140, Zosma54g00810, Zosma28g00280, Zosma68g00720, Zosma133g00580, Zosma34g00850, Zosma82g00430, Zosma56g00110, Zosma56g00780, Zosma177g00350, Zosma47g00250, Zosma2g01370, Zosma90g00100, Zosma2g00490, Zosma116g00230, Zosma27g00630, Zosma97g00020, Zosma2g01680, Zosma61g00070, Zosma53g00560, Zosma45g00700, Zosma92g00040, Zosma1g03560, Zosma39g00080, Zosma32g00140,
Zosma202g00090, Zosma236g00040, Zosma38g01040, Zosma27g00700, Zosma31g01320, Zosma2g00140, Zosma86g00610, Zosma167g00040, Zosma26g01190, Zosma46g00410, Zosma526g00030, Zosma36g00380, Zosma1g03470, Zosma56g00790, Zosma25g00200, Zosma445g00010, Zosma550g00010, Zosma250g00020, Zosma135g00100, Zosma78g00590, Zosma153g00210, Zosma344g00020, Zosma30g00030, Zosma393g00160, Zosma50g00090,
Zosma4g00410, Zosma185g00200, Zosma241g00360, Zosma87g00400, Zosma902g00010, Zosma102g00180, Zosma67g00450, Zosma199g00180, Zosma185g00300, Zosma131g00120, Zosma7g01280, Zosma1g00440, Zosma209g00350, Zosma24g00200, Zosma17g01170, Zosma317g00040, Zosma66g00260, Zosma101g00470, Zosma198g00210, Zosma83g00360, Zosma69g00490, Zosma63g00210, Zosma38g00280, Zosma87g00600, Zosma2g01500,
Zosma17g00280, Zosma1250g00010, Zosma39g00420, Zosma192g00140, Zosma351g00190, Zosma5g01790, Zosma58g01070, Zosma10g00210, Zosma95g00420, Zosma68g00460, Zosma33g00320, Zosma89g00810, Zosma182g00250, Zosma9g00270, Zosma52g00160, Zosma16g00720, Zosma1g02480, Zosma98g00540, Zosma93g00670, Zosma177g00330, Zosma230g00220, Zosma306g00230, Zosma183g00140, Zosma429g00010, Zosma458g00070,
Zosma2g02030, Zosma88g00490, Zosma409g00020, Zosma148g00180, Zosma16g01610, Zosma253g00170, Zosma5g01140, Zosma14g00670, Zosma75g00570, Zosma16g01320, Zosma490g00030, Zosma21g00290, Zosma33g00560, Zosma429g00020, Zosma218g00040, Zosma265g00330, Zosma32g00330, Zosma10g01060, Zosma83g00350, Zosma6g02440, Zosma149g00270, Zosma202g00050, Zosma123g00050, Zosma23g00580, Zosma26g01100,
Zosma9g00010, Zosma162g00300, Zosma9g00080, Zosma44g00200, Zosma252g00230, Zosma42g00330, Zosma34g01010, Zosma543g00020, Zosma54g00910, Zosma393g00170, Zosma31g01500, Zosma155g00400, Zosma132g00030, Zosma166g00160, Zosma87g00450, Zosma114g00930, Zosma88g00240, Zosma6g00870, Zosma2g01200, Zosma23g00890, Zosma35g00600, Zosma31g00270, Zosma1g01330, Zosma77g00890, Zosma16g00940,
Zosma234g00210, Zosma205g00160, Zosma228g00050, Zosma56g00460, Zosma41g01070, Zosma15g01270, Zosma292g00220, Zosma4g02030, Zosma18g01250, Zosma86g00470, Zosma180g00150, Zosma74g00960, Zosma4g00030, Zosma1g03510, Zosma88g00480, Zosma40g00280, Zosma113g00310, Zosma182g00390, Zosma266g00050, Zosma4g00660, Zosma185g00190, Zosma10g00830, Zosma351g00170, Zosma41g01040, Zosma428g00020,
Zosma34g00760, Zosma40g00620, Zosma241g00350, Zosma172g00020, Zosma101g00850, Zosma241g00400, Zosma44g01620, Zosma49g00660, Zosma32g00150, Zosma81g00040, Zosma41g01280, Zosma28g00920, Zosma103g00030, Zosma174g00160, Zosma114g00940, Zosma258g00250, Zosma155g00450, Zosma2g00420, Zosma40g00130, Zosma237g00290, Zosma27g01190, Zosma270g00120, Zosma54g00010, Zosma198g00240, Zosma96g00510,
Zosma196g00090, Zosma116g00120, Zosma245g00010, Zosma88g00110, Zosma170g00420, Zosma148g00170, Zosma138g00140, Zosma112g00320, Zosma273g00050, Zosma162g00640, Zosma203g00050, Zosma55g00170, Zosma86g00280, Zosma77g00090, Zosma56g00470, Zosma45g00190, Zosma75g00580, Zosma104g00340, Zosma111g00200, Zosma67g00670, Zosma53g00570, Zosma307g00260, Zosma168g00070, Zosma96g00570, Zosma182g00380,
Zosma29g01400, Zosma193g00520, Zosma156g00310

Regulon: Zosma3g00840 targets
